Auxin signalling

Organism: Manihot esculenta
Source: Plant Reactome R-MES-5608118; GO: auxin-activated signaling pathway (GO:0009734)

Inferred computationally, by protein orthology, from the curated rice pathway; names of forms and residue numbers follow that pathway's proteins.

Parent pathway: Hormone signaling, transport, and metabolism; Regulation of seed size

Steps (the source gives no order; links and order are inferred where one step's product is used by another):

Step 1. IAA efflux into nucleus
Equation: PIN/IAA [cytosol] → IAA [nucleoplasm]
Where:
  PIN/IAA = complex of PIN protein, IAA
  PIN protein = any of Homologues of PIN 1 (LOC_OS02G50960), LOC110620153, Homologues of PIN 3a (LOC_OS01G45550)
  Homologues of PIN 1 (LOC_OS02G50960) = any of LOC110616658, LOC110630993
  Homologues of PIN 3a (LOC_OS01G45550) = any of LOC110605255, LOC110601880
  IAA = indole-3-acetic acid
Leads to: step 2

Step 2. TIRI-IAA-AUX/IAA interaction (Auxin binds TIR1 and Aux/IAA)
Equation: IAA + AUX/IAA protein + TIR1/AFB like → TIR1-IAA-AUX/IAA complex
Location: nucleoplasm
Where:
  AUX/IAA protein = any of Homologues of IAA/AUX (LOC_Os06g22870), Homologues of OsIAA10 - Auxin-responsive Aux/IAA gene family member (LOC_OS02G57250), Homologues of OsIAA11, Homologues of OsIAA17 - Auxin-responsive Aux/IAA gene family member (LOC_OS05G14180), Homologues of OsIAA18 - Auxin-responsive Aux/IAA gene family member (LOC_OS05G44810), Homologues of OsIAA4 - Auxin-responsive Aux/IAA gene family member (LOC_OS01G18360)
  Homologues of IAA/AUX (LOC_Os06g22870) = any of LOC110626245, LOC110610819, LOC110604290, LOC110612519
  Homologues of OsIAA10 - Auxin-responsive Aux/IAA gene family member (LOC_OS02G57250) = any of LOC110628923, LOC110630342, LOC110601296, LOC110611161
  Homologues of OsIAA11 = any of LOC110621960, LOC110614921, LOC110621914, Manes.15G036200.v8.1, LOC110610670, LOC110619966
  Homologues of OsIAA17 - Auxin-responsive Aux/IAA gene family member (LOC_OS05G14180) = any of LOC110626245, LOC110610819, LOC110604290, LOC110612519
  Homologues of OsIAA18 - Auxin-responsive Aux/IAA gene family member (LOC_OS05G44810) = any of LOC110626984, LOC110613774
  Homologues of OsIAA4 - Auxin-responsive Aux/IAA gene family member (LOC_OS01G18360) = any of LOC110616075, LOC110620822
  TIR1/AFB like = any of Homologues of AFB like (LOC_Os03g08850), Homologues of TIR1, Homologues of AFB like (LOC_Os11g31620)
  Homologues of AFB like (LOC_Os03g08850) = any of LOC110609150, LOC110606057
  Homologues of TIR1 = any of LOC110615487, LOC110612195
  Homologues of AFB like (LOC_Os11g31620) = any of LOC110613500, LOC110627133
  TIR1-IAA-AUX/IAA complex = complex of AUX/IAA protein, TIR1/AFB like, IAA
Leads to: step 3

Step 3. Ubiquitination and degradation of AUX/IAA
Inputs: TIR1-IAA-AUX/IAA complex
Location: nucleoplasm

Step 4. ARF inactivation by AUX/IAA
Equation: ARF + AUX/IAA protein → AUX/IAA-ARF complex
Location: nucleoplasm
Where:
  ARF = any of Homologues of ARF (LOC_Os11g32110), Homologues of ARF (LOC_Os10g33940), Homologues of ARF (LOC_Os06g46410), LOC110610796, LOC110605370, LOC110607047, Homologues of ARF12, LOC110605824, Homologues of auxin response factor (LOC_OS01G70270), Homologues of auxin response factor (LOC_OS12G29520), LOC110624729
  Homologues of ARF (LOC_Os11g32110) = any of LOC122723423, LOC110621083, LOC110618224, LOC110600235
  Homologues of ARF (LOC_Os10g33940) = any of LOC110625310, LOC110618394, LOC110621281, LOC110612806, LOC110626591, LOC110619798
  Homologues of ARF (LOC_Os06g46410) = any of LOC110602104, LOC110604375
  Homologues of ARF12 = any of LOC110600236, LOC110608599
  Homologues of auxin response factor (LOC_OS01G70270) = any of LOC122723423, LOC110621083, LOC110618224, LOC110600235
  Homologues of auxin response factor (LOC_OS12G29520) = any of LOC110621083, LOC110618224, LOC110600235
  AUX/IAA-ARF complex = complex of ARF, AUX/IAA protein

Step 5. ROP activation
Equation: ROP-GDP (LOC_Os02g58730-GDP) → ROP-GTP (LOC_Os02g58730-GTP)
Location: cytosol
Activators (+): LOC110605297
Where:
  ROP-GDP (LOC_Os02g58730-GDP) = complex of Homologues of ROP 6 Like (LOC_Os02g58730), GDP
  Homologues of ROP 6 Like (LOC_Os02g58730) = any of LOC110613138, Manes.18G124600.v8.1, LOC110627096
  ROP-GTP (LOC_Os02g58730-GTP) = complex of Homologues of ROP 6 Like (LOC_Os02g58730), GTP

Step 6. Clathrin-mediated endocytosis of PIN protein
Equation: PIN [plasma membrane] → PIN protein [endosome]
Where:
  PIN = any of Homologues of PIN 1 (LOC_OS02G50960), LOC110620153, Homologues of PIN 3a (LOC_OS01G45550)

Members (52): LOC110600235, LOC110600236, LOC110601296, LOC110601880, LOC110602104, LOC110604290, LOC110604375, LOC110605255, LOC110605297, LOC110605370, LOC110605824, LOC110606057, LOC110607047, LOC110608599, LOC110609150, LOC110610670, LOC110610796, LOC110610819, LOC110611161, LOC110612195, LOC110612519, LOC110612806, LOC110613138, LOC110613500, LOC110613774, LOC110614921, LOC110615487, LOC110616075, LOC110616658, LOC110618224, LOC110618394, LOC110619798, LOC110619966, LOC110620153, LOC110620822, LOC110621083, LOC110621281, LOC110621914, LOC110621960, LOC110624729, LOC110625310, LOC110626245, LOC110626591, LOC110626984, LOC110627096, LOC110627133, LOC110628923, LOC110630342, LOC110630993, LOC122723423, Manes.15G036200.v8.1, Manes.18G124600.v8.1